A KEGG organism pathway
Organism: Pseudomonas brenneri (Prokaryotes > Bacteria > other Gammaproteobacteria > Pseudomonas)
Derived from the reference map by orthology, which does not show that the pathway is active here.

Interactions and regulation (reference wiring, genes placed by orthology)
- Key: -> activation, -| inhibition, => induced expression, =| repressed expression, --- binding, -+- dissociation, ..> indirect effect, -/- lost interaction, ... state change.
- QDY63_19320 [qseC] -> QDY63_19325 [qseB]; QDY63_09885 [kdpE]/QDY63_19810 [kdpE] (phosphorylation)
- crp/QDY63_02320 [crp] => zur

Genes
- hfq (QDY63_03925): (GenBank) RNA chaperone Hfq [K03666]
- trpE (QDY63_26945): (GenBank) anthranilate synthase component I [K01657; EC 4.1.3.27]
- QDY63_26935: aminodeoxychorismate/anthranilate synthase component II [K01658; EC 4.1.3.27]
- QDY63_27790: alpha/beta hydrolase [K18100; EC 2.4.1.-]
- QDY63_05040: glycosyltransferase family 2 protein [K12990; EC 2.4.1.-]
- QDY63_19885: glycosyltransferase family 2 protein [K12990; EC 2.4.1.-]
- QDY63_02865: 3-deoxy-7-phosphoheptulonate synthase class II [K01626; EC 2.5.1.54]
- QDY63_17530: 3-deoxy-7-phosphoheptulonate synthase [K01626; EC 2.5.1.54]
- QDY63_19605: 3-deoxy-7-phosphoheptulonate synthase class II [K01626; EC 2.5.1.54]
- QDY63_19695: 3-deoxy-7-phosphoheptulonate synthase [K01626; EC 2.5.1.54]
- QDY63_19320: ATP-binding protein [K07645; EC 2.7.13.3]
- QDY63_19325: response regulator [K07666]
- QDY63_09885: response regulator [K07667]
- QDY63_19810: response regulator [K07667]
- trbB (QDY63_17805): (GenBank) P-type conjugative transfer ATPase TrbB [K20527; EC 7.4.2.8]
- QDY63_17800: TrbC/VirB2 family protein [K20528]
- QDY63_17795: VirB3 family type IV secretion system protein [K20529]
- trbE (QDY63_17790): (GenBank) conjugal transfer protein TrbE [K20530; EC 7.4.2.8]
- trbJ (QDY63_17785): (GenBank) P-type conjugative transfer protein TrbJ [K20266]
- trbL (QDY63_17775): (GenBank) P-type conjugative transfer protein TrbL [K07344]
- trbF (QDY63_17770): (GenBank) conjugal transfer protein TrbF [K20531]
- trbG (QDY63_17765): (GenBank) P-type conjugative transfer protein TrbG [K20532]
- QDY63_17760: TrbI/VirB10 family protein [K20533]
- QDY63_20390: extracellular solute-binding protein [K02055]
- QDY63_23850: extracellular solute-binding protein [K02055]
- QDY63_26975: ABC transporter substrate-binding protein [K02055]
- QDY63_20405: ABC transporter permease [K02053]
- QDY63_26965: ABC transporter permease [K02053]
- QDY63_20400: ABC transporter permease subunit [K02054]
- QDY63_26970: ABC transporter permease [K02054]
- QDY63_20410: ABC transporter ATP-binding protein [K02052]
- QDY63_26980: ABC transporter ATP-binding protein [K02052]
- QDY63_04105: branched-chain amino acid ABC transporter substrate-binding protein [K01999]
- QDY63_07575: branched-chain amino acid ABC transporter substrate-binding protein [K01999]
- QDY63_11525: ABC transporter substrate-binding protein [K01999]
- QDY63_11870: ABC transporter substrate-binding protein [K01999]
- QDY63_13125: branched-chain amino acid ABC transporter substrate-binding protein [K01999]
- QDY63_04110: branched-chain amino acid ABC transporter permease [K01997]
- livH (QDY63_07565): (GenBank) high-affinity branched-chain amino acid ABC transporter permease LivH [K01997]
- QDY63_11520: branched-chain amino acid ABC transporter permease [K01997]
- QDY63_11865: branched-chain amino acid ABC transporter permease [K01997]
- QDY63_13105: branched-chain amino acid ABC transporter permease [K01997]
- livM (QDY63_04115): (GenBank) high-affinity branched-chain amino acid ABC transporter permease LivM [K01998]
- QDY63_07560: high-affinity branched-chain amino acid ABC transporter permease LivM [K01998]
- QDY63_11515: branched-chain amino acid ABC transporter ATP-binding protein/permease [K01995]
- QDY63_11860: branched-chain amino acid ABC transporter permease [K01998]
- QDY63_13110: ABC transporter ATP-binding protein [K01998]
- QDY63_04120: ATP-binding cassette domain-containing protein [K01995]
- livG (QDY63_07555): (GenBank) high-affinity branched-chain amino acid ABC transporter ATP-binding protein LivG [K01995]
- QDY63_11855: ABC transporter ATP-binding protein [K01995]
- QDY63_13115: ABC transporter ATP-binding protein [K01995]
- QDY63_04125: ABC transporter ATP-binding protein [K01996]
- QDY63_07550: ABC transporter ATP-binding protein [K01996]
- QDY63_11510: ABC transporter ATP-binding protein [K01996]
- QDY63_11850: ABC transporter ATP-binding protein [K01996]
- QDY63_13120: ABC transporter ATP-binding protein [K01996]
- QDY63_09620: AMP-binding protein [K01897; EC 6.2.1.3]
- QDY63_13460: AMP-binding protein [K01897; EC 6.2.1.3]
- fadD1 (QDY63_22265): (GenBank) long-chain-fatty-acid--CoA ligase FadD1 [K01897; EC 6.2.1.3]
- fadD2 (QDY63_22270): (GenBank) long-chain-fatty-acid--CoA ligase FadD2 [K01897; EC 6.2.1.3]
- QDY63_02320: Crp/Fnr family transcriptional regulator [K10914]
- crp (QDY63_26915): (GenBank) cAMP-activated global transcriptional regulator CRP [K10914]
- zur (QDY63_01735): (GenBank) zinc uptake transcriptional repressor Zur [K09823]
- ribA (QDY63_26185): (GenBank) GTP cyclohydrolase II [K01497; EC 3.5.4.25]
- ribD (QDY63_26220): (GenBank) bifunctional diaminohydroxyphosphoribosylaminopyrimidine deaminase/5-amino-6-(5-phosphoribosylamino)uracil reductase RibD [K11752; EC 3.5.4.26, 1.1.1.193]
- QDY63_07900: DMT family transporter [K09936]
- adeC (QDY63_07715): (GenBank) AdeC/AdeK/OprM family multidrug efflux complex outer membrane factor [K18139]
- QDY63_15895: efflux transporter outer membrane subunit [K18139]
- QDY63_18910: efflux transporter outer membrane subunit [K18139]
- QDY63_24265: efflux transporter outer membrane subunit [K18139]
- QDY63_06460: ABC transporter substrate-binding protein [K02035]
- QDY63_15010: ABC transporter substrate-binding protein [K02035]
- QDY63_15555: ABC transporter substrate-binding protein [K02035]
- QDY63_06455: ABC transporter permease [K02033]
- QDY63_15005: ABC transporter permease [K02033]
- QDY63_15560: ABC transporter permease [K02033]
- QDY63_06450: ABC transporter permease [K02034]
- QDY63_14990: ABC transporter permease [K02034]
- QDY63_15565: ABC transporter permease [K02034]
- QDY63_06470: ABC transporter ATP-binding protein [K02031]
- QDY63_14985: ABC transporter ATP-binding protein [K02031]
- QDY63_15570: ABC transporter ATP-binding protein [K02031]
- yidC (QDY63_01320): (GenBank) membrane protein insertase YidC [K03217]
- secE (QDY63_26790): (GenBank) preprotein translocase subunit SecE [K03073]
- secG (QDY63_05190): (GenBank) preprotein translocase subunit SecG [K03075]
- secY (QDY63_26625): (GenBank) preprotein translocase subunit SecY [K03076]
- yajC (QDY63_06535): (GenBank) preprotein translocase subunit YajC [K03210]
- secA (QDY63_22760): (GenBank) preprotein translocase subunit SecA [K03070; EC 7.4.2.8]
- ftsY (QDY63_28235): (GenBank) signal recognition particle-docking protein FtsY [K03110]
- secB (QDY63_03010): (GenBank) protein-export chaperone SecB [K03071]
- ffh (QDY63_06850): (GenBank) signal recognition particle protein [K03106; EC 3.6.5.4]

Name of this pathway: Quorum sensing - Pseudomonas brenneri
KEGG pathway pbre02024
Class: Cellular Processes > Cellular community - prokaryotes
